Carbohydrate-active enzymes of one genome, by CAZy family (locus or protein name [GenBank protein]).
Glycoside Hydrolases (GH) in 55 proteins; GlycosylTransferases (GT) in 41 proteins; Carbohydrate Esterases (CE) in 6 proteins; Carbohydrate-Binding Modules (CBM) in 8 proteins

GH1
  C7R96_09895 [AWN68928.1]
  C7R96_17720 [AWN70344.1]
  C7R96_22785 [AWN71249.1]
  C7R96_16725 [AWN72038.1]
GH2
  C7R96_19275 [AWN70610.1]
  C7R96_01825 (LacZ) [AWN67482.1]
  C7R96_10730 [AWN69072.1]
GH3
  C7R96_13630 [AWN69604.1]
  C7R96_06685 [AWN68356.1]
GH4
  C7R96_22580 (fragment) [AWN71211.1]
  C7R96_25000 [AWN71641.1]
  C7R96_11370 [AWN69191.1]
GH8
  C7R96_21670 [AWN71044.1]
GH13
  C7R96_08875 [AWN68744.1]
  C7R96_21915 [AWN71087.1]
  C7R96_12365 [AWN69372.1]
  C7R96_25680 (TreC) [AWN71767.1]
GH23
  C7R96_07815 [AWN68561.1]
  C7R96_18090 [AWN70409.1]
  C7R96_26400 [AWN71899.1]
  C7R96_15765 [AWN69998.1]
GH23+CBM50+CBM50
  C7R96_01130 [AWN67359.1]
GH24
  C7R96_16215 [AWN72033.1]
  C7R96_06975 [AWN68410.1]
  C7R96_02945 [AWN67690.1]
  C7R96_05795 [AWN68195.1]
  C7R96_04860 [AWN68027.1]
  C7R96_08400 [AWN68660.1]
  C7R96_10205 [AWN68983.1]
GH25
  C7R96_13475 [AWN69574.1]
GH31
  C7R96_22405 [AWN71180.1]
GH32
  C7R96_14755 [AWN69816.1]
GH37
  C7R96_07835 (TreA) [AWN68565.1]
  C7R96_21600 (TreF) [AWN71032.1]
GH38
  C7R96_04095 [AWN67892.1]
GH63
  C7R96_19295 [AWN70614.1]
GH65
  C7R96_08910 [AWN68751.1]
GH73
  C7R96_06555 (FlgJ) [AWN68330.1]
GH77
  C7R96_21035 [AWN70927.1]
GH102
  C7R96_17205 [AWN70256.1]
GH103
  C7R96_16650 [AWN70154.1]
GH104
  C7R96_07445 [AWN68494.1]
  C7R96_13295 [AWN69538.1]
GH127
  C7R96_21990 [AWN71102.1]
GH186
  C7R96_06375 (MdoG) [AWN71959.1]
  C7R96_09290 (MdoD) [AWN68823.1]
GHnc
  C7R96_17420 [AWN70292.1]
  C7R96_21910 [AWN71086.1]
  C7R96_26535 [AWN72133.1]
  C7R96_27755 [AWN72320.1]
  C7R96_06635 [AWN68346.1]
GT2
  C7R96_12970 [AWN69477.1]
  C7R96_01910 [AWN67497.1]
  C7R96_13065 [AWN69496.1]
  C7R96_14255 [AWN69721.1]
  C7R96_06380 [AWN68297.1]
  C7R96_13045 [AWN69492.1]
  C7R96_22240 [AWN71148.1]
  C7R96_22205 [AWN71141.1]
  C7R96_21680 (BcsA) [AWN71046.1]
GT4
  C7R96_12950 [AWN69473.1]
  C7R96_13020 (WcaI) [AWN69487.1]
  C7R96_12960 [AWN69475.1]
  C7R96_13055 (WcaC) [AWN69494.1]
  C7R96_22270 [AWN71154.1]
  C7R96_12990 (WcaL) [AWN69481.1]
  C7R96_12945 [AWN69472.1]
GT5
  C7R96_21115 [AWN70941.1]
GT8
  C7R96_22255 [AWN71151.1]
  C7R96_22245 [AWN71149.1]
  C7R96_22260 [AWN71152.1]
GT9
  C7R96_22230 [AWN71146.1]
  C7R96_22225 [AWN71145.1]
  C7R96_22275 [AWN71155.1]
GT19
  C7R96_00965 [AWN67334.1]
GT20
  C7R96_12205 [AWN69344.1]
GT26
  C7R96_23195 [AWN71320.1]
GT28
  C7R96_00475 (MurG) [AWN67239.1]
GT30
  C7R96_22280 [AWN71156.1]
GT35
  C7R96_21040 [AWN70928.1]
  C7R96_21110 [AWN70940.1]
GT51
  C7R96_00795 (MrcB) [AWN67301.1]
  C7R96_19995 [AWN70740.1]
  C7R96_15565 [AWN69960.1]
  C7R96_20905 [AWN70905.1]
GT56
  C7R96_23185 [AWN71318.1]
GT83
  C7R96_14270 [AWN69724.1]
GT119
  C7R96_03600 [AWN67805.1]
  C7R96_00470 [AWN67238.1]
GT120
  C7R96_23190 [AWN71319.1]
GT121
  C7R96_22235 [AWN71147.1]
GT124
  C7R96_12965 [AWN69476.1]
CE4+GH153
  C7R96_06245 [AWN68274.1]
CE8
  C7R96_04315 [AWN67927.1]
CE9
  C7R96_19615 (NagA) [AWN70669.1]
  C7R96_03810 [AWN67839.1]
CE11
  C7R96_00505 (LpxC) [AWN67245.1]
CEnc
  C7R96_25925 [AWN72114.1]
CBM34+GH13
  C7R96_02115 [AWN67536.1]
CBM48+GH13
  C7R96_21125 [AWN70943.1]
  C7R96_21130 [AWN70944.1]
CBM50
  C7R96_12005 [AWN69307.1]
  C7R96_16475 [AWN70124.1]
  C7R96_17530 [AWN70307.1]
  C7R96_16880 [AWN70196.1]

The entry described above is Escherichia coli RM10466.